28045.6 (emmamglass/ProbioticsAndWomensHealth): Vitamin B6 metabolism
Organism: Mycobacterium celatum
9 reactions and 8 genes.
The model file names no subsystems; reactions are grouped by the subsystem or pathway that their identifiers have in BiGG, VMH, KEGG or MetaCyc, so a group may be only a fragment of its pathway.
Gene identifiers with a prefix, such as mxe:MYXE_11860, appear to be sequence matches in KEGG and can belong to other species.

1. O-Phospho-4-hydroxy-L-threonine:2-oxoglutarate aminotransferase, EC 2.6.1.52
   4-(Phosphonooxy)-threonine + 2-Oxoglutarate <=> 2-Oxo-3-hydroxy-4-phosphobutanoate + L-Glutamate  (cytosol)
   Genes: mxe:MYXE_11860

2. NAD-dependent threonine 4-phosphate dehydrogenase, EC 1.1.1.262
   NAD + 4-(Phosphonooxy)-threonine <=> 2-Amino-3-oxo-4-phosphonooxybutyrate + NADH + H+  (cytosol)
   Genes: rhj:HZY79_12550

3. rxn05116
   H+ + 2-Amino-3-oxo-4-phosphonooxybutyrate => 3-Amino-2-oxopropyl phosphate + CO2  (cytosol)
   Genes: rhj:HZY79_12550

4. 1.4.3.5 (Plastidal)
   Pyridoxine phosphate + O2 => Pyridoxal phosphate + H2O2  (cytosol)
   Genes: mxe:MYXE_11910

5. 1.4.3.5 (Plastidal)
   Pyridoxamine phosphate + H2O + O2 => NH3 + Pyridoxal phosphate + H2O2  (cytosol)
   Genes: mxe:MYXE_11910

6. Pyridoxine:oxygen oxidoreductase (deaminating), EC 1.1.3.12, 1.4.3.5
   Pyridoxol + O2 => Pyridoxal + H2O2  (cytosol)
   Genes: mxe:MYXE_11910

7. PYRIDOXINE-4-DEHYDROGENASE-RXN, EC 1.1.1.65
   NADP + Pyridoxol <=> NADPH + H+ + Pyridoxal  (cytosol)
   Genes: mhad:B586_14025 or bur:Bcep18194_B2855 or noa:BKM31_09400 or mmal:CKJ54_21345

8. Pyridoxamine:oxygen oxidoreductase (deaminating), EC 1.4.3.5
   PM + H2O + O2 => NH3 + H2O2 + Pyridoxal  (cytosol)
   Genes: mxe:MYXE_11910

9. O-Phospho-4-hydroxy-L-threonine phospho-lyase (adding water), EC 4.2.3.1
   H2O + 4-(Phosphonooxy)-threonine => 4-Hydroxy-L-threonine + Phosphate  (cytosol)
   Genes: mshg:MSG_03680

Genes: mxe:MYXE_11860, rhj:HZY79_12550, mxe:MYXE_11910, mhad:B586_14025, bur:Bcep18194_B2855, noa:BKM31_09400, mmal:CKJ54_21345, mshg:MSG_03680